One subsystem of EMBL GEMs Actinobaculum suis DSM 20639, a genome-scale metabolic model of Actinobaculum suis DSM 20639: 4 reactions and 4 genes.
The model file names no subsystems; reactions are grouped by the subsystem or pathway that their identifiers have in BiGG, VMH, KEGG or MetaCyc, so a group may be only a fragment of its pathway.

1. Fatty acid  CoA ligase  hexadecanoate, EC 6.2.1.3
   ATP + CoA + Hexadecanoate (n-C16:0) → AMP + Palmitoyl-CoA (n-C16:0CoA) + Diphosphate  (cytosol)
   Genes: WP_074660725.1 or WP_074663004.1 or WP_083329975.1 or WP_083330156.1

2. Fatty acid  CoA ligase  hexadecenoate
   ATP + CoA + Hexadecenoate (n-C16:1) → AMP + Hexadecenoyl-CoA (n-C16:1CoA) + Diphosphate  (cytosol)
   Genes: WP_083330156.1

3. Fatty acid  CoA ligase  octadecenoate
   ATP + CoA + Octadecenoate (n-C18:1) → AMP + Octadecenoyl-CoA (n-C18:1CoA) + Diphosphate  (cytosol)
   Genes: WP_083330156.1

4. Fatty-acid--CoA ligase (octanoate), EC 6.2.1.3
   ATP + CoA + Octanoate (n-C8:0) → AMP + Octanoyl-CoA (n-C8:0CoA) + Diphosphate  (cytosol)

Subsystem: Fatty acid activation